Organism: Brassica oleracea
Source: MapMan bin assignment (PLAZA 5.0)

Genes assigned to this bin (1):
- BolC3t14066H

MapMan bin: Protein modification > glycosylation > N-linked glycosylation > complex N-glycan maturation > beta-1,2-xylosyltransferase
Identifier: 18.1.1.6.7
Parent bin: Protein modification > glycosylation > N-linked glycosylation > complex N-glycan maturation
